PIGG: predicted functional interactions
Reactome functional interaction network. Organism: Homo sapiens.

- PIGG has a predicted functional interaction (classifier score) with CWH43 (0.90), PIGC (0.90).